Glycogen biosynthesis in Heterostelium album PN500

Class: Glycan biosynthesis. Proteins placed by automatic annotation (unreviewed entries).

Member: glycogen(starch) synthase (EC 2.4.1.11). Genes: glcS (PPL_11055, D3BST5)
  [(1->4)-alpha-D-glucosyl](n) + UDP-alpha-D-glucose = [(1->4)-alpha-D-glucosyl](n+1) + UDP + H(+) [RHEA:18549]
